# Apelin signaling pathway - Podarcis raffonei (Aeolian wall lizard)
KEGG pathway praf04371
Organism: Podarcis raffonei (Aeolian wall lizard) (Eukaryotes > Animals > Reptiles > Squamata)
The steps and any description are KEGG's general ones. This genome's genes are matched to them by orthology.
Class: Environmental Information Processing > Signal transduction

## Interactions and regulation (reference wiring, genes placed by orthology)
  The complex of NOTCH3 + JAG1 induces expression of CCND1.
  APELA activates APLNR/128403927 [APLNR].
  APELA represses expression of TGFBR1 and SERPINE1.
  APLNR/128403927 [APLNR] binds GNAI2 group (GNAI2, GNAI3, GNAI1, GNB1, GNB2, GNB3, GNB4, GNB5, GNG2, GNG3, GNG4, GNG5, GNG7, GNG8, GNG10, GNG12, GNG13, GNGT2, 128408586 [GNG5], 128424242 [GNG11]), GNB1 group (GNB1, GNB2, GNB3, GNB4, GNB5, GNG2, GNG3, GNG4, GNG5, GNG7, GNG8, GNG10, GNG12, GNG13, GNGT2, 128423785 [GNAQ], 128408586 [GNG5], 128424242 [GNG11]) and GNA13 group (GNA13, GNB1, GNB2, GNB3, GNB4, GNB5, GNG2, GNG3, GNG4, GNG5, GNG7, GNG8, GNG10, GNG12, GNG13, GNGT2, 128408586 [GNG5], 128424242 [GNG11]).
  APLNR/128403927 [APLNR] indirectly induces expression of PIK3C3/PIK3R4.
  GNAI2 group activates PIK3CG/PIK3R5/PIK3R6 and PRKCE.
  GNAI2 group inhibits ADCY1 group (ADCY1, ADCY2, ADCY3, ADCY4, ADCY5, ADCY6, ADCY7, ADCY8, ADCY9, ADCY10).
  PRKCE activates HRAS group (HRAS, KRAS, NRAS, RRAS, RRAS2, MRAS, 128399368 [KRAS]), SLC9A1 and MYLK2 group (MYLK2, MYLK4, MYLK3, MYLK).
  MYLK2 group activates MYL2 group (MYL2, MYL3, MYL4, 128419954 [MYL2]) by phosphorylation.
  HRAS group activates RAF1.
  RAF1 activates MAP2K1/MAP2K2 by phosphorylation.
  MAP2K1/MAP2K2 activates MAPK3/MAPK1 by phosphorylation.
  MAPK3/MAPK1 activates RPS6KB1/RPS6KB2 by phosphorylation.
  MAPK3/MAPK1 activates SLC9A1.
  RPS6KB1/RPS6KB2 activates RPS6.
  ADCY1 group activates 3',5'-Cyclic AMP.
  3',5'-Cyclic AMP activates PRKACA/PRKACB.
  PRKACA/PRKACB activates LIPE by phosphorylation.
  PIK3CG/PIK3R5/PIK3R6 acts indirectly on AKT1/AKT3/AKT2 (phosphorylation).
  AKT1/AKT3/AKT2 activates NOS1/NOS2/NOS3, MAPK3/MAPK1 and PDE3B by phosphorylation.
  AKT1/AKT3/AKT2 indirectly activates MTOR.
  NOS1/NOS2/NOS3 activates Nitric oxide.
  MTOR activates RPS6KB1/RPS6KB2 by phosphorylation.
  MAPK3/MAPK1 activates RPS6KB1/RPS6KB2.
  MAPK3/MAPK1 induces expression of EGR1 and JAG1.
  JAG1 binds NOTCH3.
  EGR1 induces expression of SPP1.
  PDE3B inhibits 3',5'-Cyclic AMP.
  GNB1 group activates PRKAA2 group (PRKAA2, PRKAA1, PRKAB1, PRKAB2, PRKAG2, PRKAG1, PRKAG3), HRAS group and PLCB3 group (PLCB3, PLCB1, PLCB4, PLCB2).
  PLCB3 group activates D-myo-Inositol 1,4,5-trisphosphate and Diacylglycerol.
  Diacylglycerol activates PRKCE.
  D-myo-Inositol 1,4,5-trisphosphate activates ITPR1/ITPR2/ITPR3 and RYR1/RYR2/RYR3.
  RYR1/RYR2/RYR3 activates Calcium cation.
  Calcium cation activates CALML4 group (CALML4, CALM1, CALM2, CALML6, CALM3, 128403314 [CALM], 128421838 [CALM], 128421839 [CALM]).
  CALML4 group activates MYLK2 group and NOS1/NOS2/NOS3.
  PRKAA2 group induces expression of PLIN1.
  PRKAA2 group indirectly induces expression of PPARGC1A and KLF2.
  PRKAA2 group indirectly represses expression of SPHK2/SPHK1.
  PPARGC1A induces expression of NRF1 and TFAM.
  KLF2 induces expression of NOS1/NOS2/NOS3.
  SPHK2/SPHK1 activates Sphingosine 1-phosphate.
  PIK3C3/PIK3R4 binds BECN1.
  BECN1 activates MAP1LC3C group (MAP1LC3C, MAP1LC3A, MAP1LC3B, 128404062 [MAP1LC], 128404401 [MAP1LC], 128413389 [MAP1LC], 128419866 [MAP1LC]).
  GNA13 group indirectly activates CAMK4/128405815 [CAMK4].
  CAMK4/128405815 [CAMK4] inhibits HDAC5/HDAC4 by phosphorylation.
  HDAC5/HDAC4 represses expression of MEF2A group (MEF2A, MEF2B, MEF2C, MEF2D).
  MEF2A group induces expression of KLF2.
  TGFBR1 activates SMAD2/SMAD3.
  SMAD2/SMAD3 binds SMAD4/128403693 [SMAD4].
  SERPINE1 inhibits PLAT.
  PLAT inhibits Fibrin.
  The complex of SMAD4/128403693 [SMAD4] + SMAD2/SMAD3 induces expression of SPHK2/SPHK1, ACTA2 and CCN2/128418648 [CTGF].
  The complex of SMAD4/128403693 [SMAD4] + SMAD2/SMAD3 represses expression of CDH1.
  AGTR1 activates SERPINE1.

## Genes
  MYLK2 (128416658): myosin light chain kinase 2, skeletal/cardiac muscle isoform X1 [K00907; EC 2.7.11.18]
  MYLK4 (128417842): myosin light chain kinase family member 4 [K00907; EC 2.7.11.18]
  MYLK3 (128419492): myosin light chain kinase 3 isoform X1 [K00907; EC 2.7.11.18]
  MYLK (128421361): myosin light chain kinase, smooth muscle isoform X1 [K00907; EC 2.7.11.18]
  PIK3C3 (128423189): phosphatidylinositol 3-kinase [K00914; EC 2.7.1.137]
  PLAT (128420120): tissue-type plasminogen activator isoform X1 [K01343; EC 3.4.21.68]
  CALML4 (128401969): calmodulin-like protein 4 isoform X1 [K02183]
  128403314: calmodulin-1 [K02183]
  CALM1 (128407986): calmodulin-1 isoform X1 [K02183]
  CALM2 (128411240): calmodulin-2 [K02183]
  CALML6 (128419701): calmodulin-like protein 6 isoform X1 [K02183]
  CALM3 (128420296): calmodulin-3 [K02183]
  128421838: calmodulin-A-like isoform X1 [K02183]
  128421839: calmodulin-like [K02183]
  HRAS (128417124): GTPase HRas [K02833]
  RPS6 (128405306): small subunit ribosomal protein S6e [K02991]
  SERPINE1 (128400711): plasminogen activator inhibitor 1 [K03982]
  AGTR1 (128414645): type-1 angiotensin II receptor [K04166]
  128403927: apelin receptor-like [K04174]
  APLNR (128418682): apelin receptor [K04174]
  PRKACA (128407678): cAMP-dependent protein kinase catalytic subunit alpha isoform X1 [K04345; EC 2.7.11.11]
  PRKACB (128415570): cAMP-dependent protein kinase catalytic subunit beta isoform X1 [K04345; EC 2.7.11.11]
  GNG12 (128415628): guanine nucleotide-binding protein G(I)/G(S)/G(O) subunit gamma-12 [K04347]
  RAF1 (128408254): RAF proto-oncogene serine/threonine-protein kinase isoform X1 [K04366; EC 2.7.11.1]
  MAP2K1 (128401265): dual specificity mitogen-activated protein kinase kinase 1 [K04368; EC 2.7.12.2]
  MAP2K2 (128405737): dual specificity mitogen-activated protein kinase kinase 2 [K04369; EC 2.7.12.2]
  MAPK3 (128400888): mitogen-activated protein kinase 3 [K04371; EC 2.7.11.24]
  MAPK1 (128404029): mitogen-activated protein kinase 1 [K04371; EC 2.7.11.24]
  MEF2C (128423786): MADS-box transcription enhancer factor 2C [K04454]
  AKT1 (128398426): RAC-alpha serine\/threonine-protein kinase [K04456; EC 2.7.11.1]
  AKT3 (128410884): RAC-gamma serine\/threonine-protein kinase isoform X1 [K04456; EC 2.7.11.1]
  AKT2 (128418228): RAC-beta serine\/threonine-protein kinase [K04456; EC 2.7.11.1]
  SMAD2 (128423642): mothers against decapentaplegic homolog 2 [K04500]
  128403693: mothers against decapentaplegic homolog 4 [K04501]
  SMAD4 (128423578): mothers against decapentaplegic homolog 4 [K04501]
  CCND1 (128414074): G1/S-specific cyclin-D1 [K04503]
  GNB1 (128419703): guanine nucleotide-binding protein G(I)/G(S)/G(T) subunit beta-1 [K04536]
  GNB2 (128399585): guanine nucleotide-binding protein G(I)/G(S)/G(T) subunit beta-2 [K04537]
  GNB4 (128414800): guanine nucleotide-binding protein subunit beta-4 [K04538]
  GNB5 (128402146): guanine nucleotide-binding protein subunit beta-5 isoform X1 [K04539]
  GNG3 (128404404): guanine nucleotide-binding protein G(I)/G(S)/G(O) subunit gamma-3 [K04540]
  GNG4 (128410838): guanine nucleotide-binding protein G(I)/G(S)/G(O) subunit gamma-4 [K04541]
  128408586: guanine nucleotide-binding protein G(I)/G(S)/G(O) subunit gamma-5-like [K04542]
  GNG5 (128415567): guanine nucleotide-binding protein G(I)/G(S)/G(O) subunit gamma-5 [K04542]
  GNG7 (128405640): guanine nucleotide-binding protein G(I)/G(S)/G(O) subunit gamma-7 [K04543]
  GNG8 (128420300): guanine nucleotide-binding protein G(I)/G(S)/G(O) subunit gamma-8 [K04544]
  GNG10 (128404748): guanine nucleotide-binding protein G(I)/G(S)/G(O) subunit gamma-10 [K04545]
  128424242: guanine nucleotide-binding protein G(I)/G(S)/G(O) subunit gamma-11 [K04546]
  GNG13 (128402072): guanine nucleotide-binding protein G(I)/G(S)/G(O) subunit gamma-13 [K04547]
  GNGT2 (128400842): guanine nucleotide-binding protein G(I)/G(S)/G(O) subunit gamma-T2 [K04549]
  GNAI2 (128408135): guanine nucleotide-binding protein G(i) subunit alpha-2 [K04630]
  GNAI3 (128415948): guanine nucleotide-binding protein G(i) subunit alpha-3 [K04630]
  GNAI1 (128421819): guanine nucleotide-binding protein G(i) subunit alpha-1 isoform X1 [K04630]
  128423785: guanine nucleotide-binding protein G(q) subunit alpha isoform X1 [K04634]
  GNA13 (128407252): guanine nucleotide-binding protein subunit alpha-13 [K04639]
  TGFBR1 (128399335): TGF-beta receptor type-1 [K04674; EC 2.7.11.30]
  RPS6KB1 (128402715): ribosomal protein S6 kinase beta-1 isoform X1 [K04688; EC 2.7.11.1]
  RPS6KB2 (128419332): ribosomal protein S6 kinase beta-2 isoform X1 [K04688; EC 2.7.11.1]
  SPHK2 (128399570): sphingosine kinase [K04718; EC 2.7.1.91]
  SPHK1 (128407530): sphingosine kinase [K04718; EC 2.7.1.91]
  ITPR1 (128408441): inositol 1,4,5-trisphosphate receptor type 1 isoform X1 [K04958]
  ITPR2 (128421863): inositol 1,4,5-trisphosphate receptor type 2 isoform X1 [K04959]
  ITPR3 (128416015): inositol 1,4,5-trisphosphate receptor type 3 isoform X1 [K04960]
  RYR1 (128420242): ryanodine receptor 1 isoform X1 [K04961]
  RYR2 (128410851): ryanodine receptor 2 [K04962]
  RYR3 (128410573): ryanodine receptor 3 [K04963]
  CDH1 (128419331): cadherin-1 [K05689]
  SLC9A1 (128418685): solute carrier family 9 (sodium/hydrogen exchanger), member 1 [K05742]
  128403297: solute carrier family 8 (sodium/calcium exchanger) [K05849]
  SLC8A1 (128411295): solute carrier family 8 (sodium/calcium exchanger) [K05849]
  SLC8A3 (128412032): solute carrier family 8 (sodium/calcium exchanger) [K05849]
  SLC8A2 (128418235): solute carrier family 8 (sodium/calcium exchanger) [K05849]
  PLCB3 (128403455): 1-phosphatidylinositol 4,5-bisphosphate phosphodiesterase beta-3 isoform X1 [K05858; EC 3.1.4.11]
  PLCB1 (128410022): 1-phosphatidylinositol 4,5-bisphosphate phosphodiesterase beta-1 isoform X1 [K05858; EC 3.1.4.11]
  PLCB4 (128410023): 1-phosphatidylinositol 4,5-bisphosphate phosphodiesterase beta-4 isoform X1 [K05858; EC 3.1.4.11]
  PLCB2 (128410736): 1-phosphatidylinositol 4,5-bisphosphate phosphodiesterase beta-2 [K05858; EC 3.1.4.11]
  128405815: calcium\/calmodulin-dependent protein kinase type IV-like [K05869; EC 2.7.11.17]
  CAMK4 (128423018): calcium\/calmodulin-dependent protein kinase type IV isoform X1 [K05869; EC 2.7.11.17]
  JAG1 (128410010): protein jagged-1 isoform X1 [K06052]
  SPP1 (128421386): osteopontin [K06250]
  CCN2 (128410543): connective tissue growth factor (insulin-like growth factor-binding protein 8) [K06827]
  128418648: connective tissue growth factor (insulin-like growth factor-binding protein 8) [K06827]
  LIPE (128418319): hormone-sensitive lipase [K07188; EC 3.1.1.79]
  PRKAA2 (128415715): 5'-AMP-activated protein kinase catalytic subunit alpha-2 isoform X1 [K07198; EC 2.7.11.31]
  PRKAA1 (128423680): 5'-AMP-activated protein kinase catalytic subunit alpha-1 [K07198; EC 2.7.11.31]
  PRKAB1 (128404225): 5'-AMP-activated protein kinase, regulatory beta subunit [K07199]
  PRKAB2 (128415170): 5'-AMP-activated protein kinase, regulatory beta subunit [K07199]
  PRKAG2 (128398458): 5'-AMP-activated protein kinase, regulatory gamma subunit [K07200]
  PRKAG1 (128405051): 5'-AMP-activated protein kinase, regulatory gamma subunit [K07200]
  PRKAG3 (128420137): 5'-AMP-activated protein kinase, regulatory gamma subunit [K07200]
  PPARGC1A (128421288): alpha peroxisome proliferator-activated receptor gamma coactivator 1-alpha [K07202]
  MTOR (128419806): serine\/threonine-protein kinase mTOR isoform X1 [K07203; EC 2.7.11.1]
  GNB3 (128405261): guanine nucleotide-binding protein G(I)/G(S)/G(T) subunit beta-3 [K07825]
  GNG2 (128402023): guanine nucleotide-binding protein G(I)/G(S)/G(O) subunit gamma-2 [K07826]
  128399368: GTPase KRas [K07827]
  KRAS (128422664): GTPase KRas [K07827]
  NRAS (128416210): GTPase NRas [K07828]
  RRAS (128400359): ras-related protein R-Ras [K07830]
  RRAS2 (128415658): ras-related protein R-Ras2 isoform X1 [K07830]
  MRAS (128420893): Ras-related protein M-Ras [K07831]
  ADCY1 (128398543): adenylate cyclase type 1 [K08041; EC 4.6.1.1]
  ADCY2 (128418090): adenylate cyclase type 2 isoform X1 [K08042; EC 4.6.1.1]
  ADCY3 (128411458): adenylate cyclase type 3 [K08043; EC 4.6.1.1]
  ADCY4 (128399744): adenylate cyclase type 4 isoform X1 [K08044; EC 4.6.1.1]
  ADCY5 (128421318): adenylate cyclase type 5 isoform X1 [K08045; EC 4.6.1.1]
  ADCY6 (128405141): adenylate cyclase type 6 [K08046; EC 4.6.1.1]
  ADCY7 (128419465): adenylate cyclase type 7 isoform X1 [K08047; EC 4.6.1.1]
  ADCY8 (128417072): adenylate cyclase type 8 isoform X1 [K08048; EC 4.6.1.1]
  ADCY9 (128401275): adenylate cyclase type 9 [K08049; EC 4.6.1.1]
  PIK3R4 (128424452): phosphoinositide 3-kinase regulatory subunit 4 isoform X1 [K08333; EC 2.7.11.1]
  BECN1 (128400004): beclin [K08334]
  PLIN1 (128401251): perilipin-1 [K08768]
  EGR1 (128408104): early growth response protein 1 [K09203]
  MEF2A (128401337): MADS-box transcription enhancer factor 2A [K09260]
  MEF2B (128405707): MADS-box transcription enhancer factor 2B [K09261]
  MEF2D (128404440): MADS-box transcription enhancer factor 2D [K09262]
  MYL2 (128419950): myosin regulatory light chain 2 [K10351]
  128419954: myosin regulatory light chain 2 [K10351]
  128404062: microtubule-associated protein 1 light chain [K10435]
  128404401: microtubule-associated protein 1 light chain [K10435]
  MAP1LC3C (128410867): microtubule-associated protein 1 light chain [K10435]
  128413389: microtubule-associated protein 1 light chain [K10435]
  MAP1LC3A (128416340): microtubule-associated protein 1 light chain [K10435]
  MAP1LC3B (128419355): microtubule-associated protein 1 light chain [K10435]
  128419866: microtubule-associated protein 1 light chain [K10435]
  ADCY10 (128415300): adenylate cyclase type 10 isoform X1 [K11265; EC 4.6.1.1]
  HDAC5 (128399877): histone deacetylase 4/5 [K11406; EC 3.5.1.98]
  HDAC4 (128401230): histone deacetylase 4/5 [K11406; EC 3.5.1.98]
  TFAM (128413981): transcription factor A, mitochondrial [K11830]
  NRF1 (128421615): nuclear respiratory factor 1 [K11831]
  ACTA2 (128414018): actin, aortic smooth muscle [K12313]
  MYL3 (128423975): myosin light chain 3 [K12749]
  MYL4 (128399892): myosin light chain 4 [K12750]
  NOS1 (128404348): nitric-oxide synthase, brain [K13240; EC 1.14.13.39]
  NOS2 (128402843): nitric-oxide synthase, inducible [K13241; EC 1.14.13.39]
  NOS3 (128423990): nitric-oxide synthase, endothelial [K13242; EC 1.14.13.39]
  PDE3B (128415681): cGMP-inhibited 3',5'-cyclic phosphodiesterase 3B [K13296; EC 3.1.4.17]
  KLF2 (128405590): krueppel-like factor 2 [K17845]
  PRKCE (128411222): protein kinase C epsilon type isoform X1 [K18050; EC 2.7.11.13]
  NOTCH3 (128407646): Notch 3 [K20995]
  PIK3CG (128421818): phosphatidylinositol-4,5-bisphosphate 3-kinase catalytic subunit gamma [K21289; EC 2.7.1.153]
  PIK3R5 (128407619): phosphoinositide-3-kinase regulatory subunit 5/6 [K21290]
  PIK3R6 (128407620): phosphoinositide-3-kinase regulatory subunit 5/6 [K21290]
  SMAD3 (128401263): mothers against decapentaplegic homolog 3 [K23605]
  APELA (128420890): apelin receptor early endogenous ligand [K25355]
